# Vancomycin resistance - Mariprofundus aestuarium
KEGG pathway maes01502
Organism: Mariprofundus aestuarium (Prokaryotes > Bacteria > other Pseudomonadota > Mariprofundus)
The steps and any description are KEGG's general ones. This genome's genes are matched to them by orthology.
Class: Human Diseases > Drug resistance: antimicrobial

Vancomycin (VCM) is a glycopeptide antibiotic agent that inhibits the synthesis of peptidolgycan in the production of bacterial cell walls. It is active in most Gram-positive bacteria and acts by binding to the D-Ala-D-Ala C-terminus of pentapeptide, thus blocking the addition of subunits to the peptidoglycan backbone. The resistance to VCM was first described among enterococci in the late 1980s in Europe. Subsequently, vancomycin-resistant enteococci (VRE) have been observed in many countries. The genes encoding resistance are carried on plasmids that can tranfer themselves from cell to cell and on tranponsons that can jump from plamids to the chromosome. Up to now, at least six resistance operon types are characterized, namely VanA, VanB, VanC, VanD, VanE and VanG. The VanA and VanB operons are detected on plasmids or in the chromosome, whereas the rest are found in the chromosome. In addition, Streptomyces, which is non-pathogenic, non-glycopeptide-producing actinomycete, also shows high-level resistance to VCM. In Streptomyces, novel genes (vanK and vanJ) are characterized with no counterparts found in the resistance clusters of pathogenic bacteria. The expression of vancomycin resistance pathway is induced by the VanS-VanR two component system, and D-Ala-D-Lac or D-Ala-D-Ser dipsipeptides are formed in place of D-Ala-D-Ala dipeptide. Thus, VCM cannot bind to pentadepsipeptide[D-Lac] or pentadepsipeptide[D-Ser]. The D-Ala-D-Lac variation shows high levels of resistance to VCM, especially in VanA type, wheras the D-Ala-D-Ser variation shows low levels of resistance. The modified pepidoglycan can interact with cross-linking enzymes (PBPs), thus cell wall is successfully formed.

[Genes]
* Ga0123461_0422: D-alanine--D-alanine ligase [K01921; EC 6.3.2.4]
* Ga0123461_1892: alanine racemase [K01775; EC 5.1.1.1]
* Ga0123461_0415: UDP-N-acetylmuramoyl-tripeptide--D-alanyl-D-alanine ligase [K01929; EC 6.3.2.10]
* Ga0123461_0416: Phospho-N-acetylmuramoyl-pentapeptide-transferase [K01000; EC 2.7.8.13]
* Ga0123461_0419: UDP-N-acetylglucosamine-N-acetylmuramylpentapeptide N-acetylglucosamine transferase [K02563; EC 2.4.1.227]
